Organism: Saccharomyces cerevisiae S288C

Components:
- PYC1 (Pyruvate carboxylase 1, UniProt P11154)
- PYC2 (Pyruvate carboxylase 2, UniProt P32327)

Evidence: machine learning method evidence used in automatic assertion (ECO:0008004)

Complex: Predicted complex PYC1-PYC2
Complex Portal accession: CPX-27389